Toluene degradation - Pollutimonas sp. M17
KEGG pathway poll00623
Organism: Pollutimonas sp. M17 (Prokaryotes > Bacteria > Betaproteobacteria > Pollutimonas)
Derived from the reference map by orthology, which does not show that the pathway is active here.
Class: Metabolism > Xenobiotics biodegradation and metabolism

Reactions
* 4-Methylcatechol => 3-Methyl-cis,cis-hexadienedioate. 4-Methylcatechol + Oxygen <=> 3-Methyl-cis,cis-hexadienedioate (R05299, EC 1.13.11.1). Catalysed by catechol 1,2-dioxygenase: OEG81_15660.
* 3-Chloro-2-methyldienelactone => 3-Chloro-2-methylmaleylacetate. 3-Chloro-2-methyldienelactone + H2O <=> 3-Chloro-2-methylmaleylacetate (R09220, EC 3.1.1.45). Catalysed by carboxymethylenebutenolidase: OEG81_11980, OEG81_17445.
* 2-Chloro-5-methyl-cis-dienelactone => 2-Chloro-5-methylmaleylacetate. 2-Chloro-5-methyl-cis-dienelactone + H2O <=> 2-Chloro-5-methylmaleylacetate (R09222, EC 3.1.1.45). Catalysed by carboxymethylenebutenolidase: OEG81_11980, OEG81_17445.
* 2-Chloro-5-methylmaleylacetate => 5-Methylmaleylacetate. 2-Chloro-5-methylmaleylacetate + NADH + H+ <=> 5-Methylmaleylacetate + NAD+ + Hydrochloric acid (R09223, EC 1.3.1.32). Catalysed by maleylacetate reductase: OEG81_15190.
* 5-Methylmaleylacetate => 2-Methyl-3-oxoadipate. 5-Methylmaleylacetate + NADH + H+ <=> 2-Methyl-3-oxoadipate + NAD+ (R09224, EC 1.3.1.32). Catalysed by maleylacetate reductase: OEG81_15190.
